Organism: Tripterygium wilfordii
Source: MapMan bin assignment (PLAZA 5.0)

Nucleoporin (2):
TWI18G1146, TWI75G1291

Nucleoporin (2):
TWI38G0606, TWI38G1953

Nucleoporin (2):
TWI15G1087, TWI63G0823

MapMan bin: Protein translocation > nucleus > nucleocytoplasmic transport > nuclear pore complex (NPC) > nuclear basket
Identifier: 23.5.1.1.5
Parent bin: Protein translocation > nucleus > nucleocytoplasmic transport > nuclear pore complex (NPC)
Child terms with annotated genes: Protein translocation > nucleus > nucleocytoplasmic transport > nuclear pore complex (NPC) > nuclear basket > nucleoporin (NUP50) (2); Protein translocation > nucleus > nucleocytoplasmic transport > nuclear pore complex (NPC) > nuclear basket > nucleoporin (NUA) (2); Protein translocation > nucleus > nucleocytoplasmic transport > nuclear pore complex (NPC) > nuclear basket > nucleoporin (NUP1/NUP136) (2)
